# Solute transport > carrier-mediated transport > CDF superfamily

Organism: Brassica rapa
Source: MapMan bin assignment (PLAZA 5.0)

Solute transport > carrier-mediated transport > CDF superfamily > CaCA family (22):
- BraA01t04062Z
- BraA02t05413Z
- BraA02t05415Z
- BraA03t11157Z
- BraA03t12966Z
- BraA03t13959Z
- BraA04t18116Z
- BraA04t18393Z
- BraA05t19031Z
- BraA05t19752Z
- BraA05t20740Z
- BraA05t22347Z
- BraA05t22430Z
- BraA06t23339Z
- BraA08t32094Z
- BraA08t32173Z
- BraA08t32227Z
- BraA09t39246Z
- BraA09t41910Z
- BraA10t44223Z
- BraA10t44224Z
- BraA10t45404Z

Solute transport > carrier-mediated transport > CDF superfamily > CDF family (20):
BraA04t15800Z, BraA03t11823Z, BraA03t11790Z, BraA05t19100Z, BraA09t40815Z, BraA06t23445Z, BraA04t18463Z, BraA07t31966Z, BraA08t33859Z, BraA04t18921Z, BraA06t24391Z, BraA04t16000Z, BraA04t17790Z, BraA05t22521Z, BraA09t41465Z, BraA09t40533Z, BraA04t18357Z, BraA07t30038Z, BraA05t20854Z, BraA04t16950Z

Identifier: 24.2.9
Parent bin: Solute transport > carrier-mediated transport
Child terms with annotated genes: Solute transport > carrier-mediated transport > CDF superfamily > CaCA family (22); Solute transport > carrier-mediated transport > CDF superfamily > CDF family (20)
